Protein modification > phosphorylation > protein serine/threonine phosphatase superfamily > PPM/PP2C Mn/Mg-dependent phosphatase families > clade H phosphatase
Oryza sativa ssp. indica, MapMan bin assignment (PLAZA 5.0)

Identifier: 18.4.25.2.8
Parent bin: Protein modification > phosphorylation > protein serine/threonine phosphatase superfamily > PPM/PP2C Mn/Mg-dependent phosphatase families

Genes assigned to this bin (8):
OsR498G0101108400.01, OsR498G0204138000.01, OsR498G0305771800.01, OsR498G0306105100.01, OsR498G0408665200.01, OsR498G0715004500.01, OsR498G0917364300.01, OsR498G0917618800.01
